Organism: Sus scrofa

Inferred computationally, by protein orthology, from the curated human pathway; names of forms and residue numbers follow that pathway's proteins.

Steps, following the curated links (steps without a link are placed after those that make their inputs):

(1) Release of SMAC (DIABLO) from mitochondria
Equation: DIABLO [mitochondrial intermembrane space] => DIABLO [cytosol]
Activators (+): Activated BAX,BAK oligomers [mitochondrial outer membrane]
Where:
  Activated BAX,BAK oligomers = any of Activated BAX, Active oligomeric BAK
  Activated BAX = complex of 2 BAX
  Active oligomeric BAK = complex of 2 BAK1
References, PMID: 17724022, 12941691, 12660240, 10929711
Follows, from another pathway: Translocation of tBID to mitochondria; Oligomerization of BAX at the mitochondrial membrane; Oligomerization of BAK at the mitochondrial membrane
Next: step 2
Leads on, in another pathway, to: SMAC, XIAP-regulated apoptotic response; SMAC binds XIAP:Caspase-7; SMAC (DIABLO) binds XIAP; SMAC (DIABLO) binds to IAPs

(2) SMAC (DIABLO) forms dimer
Equation: 2 DIABLO => DIABLO dimer
Location: cytosol
Where:
  DIABLO dimer = complex of 2 DIABLO
References, PMID: 17724022, 10972280, 25650938

(3) Release of SEPT4 from mitochondria
Equation: SEPTIN4 [mitochondrial outer membrane] => SEPTIN4 [cytosol]
References, PMID: 21185211, 11146656, 21695558, 21869827, 21949740, 15029247, 15837787, 15122323
Leads on, in another pathway, to: SEPT4 binds XIAP

(4) Release of Cytochrome c from mitochondria
Equation: Homologues of CYCS [mitochondrial intermembrane space] => Homologues of CYCS [cytosol]
Activators (+): GSDMD(1-275):cardiolipin [mitochondrial outer membrane] | GSDME:cardiolipin [mitochondrial outer membrane] | Activated BAX,BAK oligomers [mitochondrial outer membrane]
Where:
  Homologues of CYCS = any of A0A286ZQJ2, A0A4X1TZ73, LOC100522842, A0A8W4FDZ8, A0A8W4FGL8, LOC100621347, F1RHI4, I3LCB9, LOC100519295, CYCS
  GSDMD(1-275):cardiolipin = complex of GSDMD(1-275), CL
  CL = cardiolipin
  GSDME:cardiolipin = complex of GSDME(1-270), CL
References, PMID: 12941691, 12660240
Follows, from another pathway: Translocation of tBID to mitochondria; Oligomerization of BAX at the mitochondrial membrane; Oligomerization of BAK at the mitochondrial membrane
Leads on, in another pathway, to: Cytochrome c-mediated apoptotic response; CYCS binds to APAF1; Formation of apoptosome

Genes (16): A0A286ZQJ2, A0A4X1TZ73, A0A8W4FDZ8, A0A8W4FGL8, BAK1, BAX, CYCS, DIABLO, F1RHI4, GSDMD, GSDME, I3LCB9, LOC100519295, LOC100522842, LOC100621347, SEPTIN4

These steps make up the pathway: Release of apoptotic factors from the mitochondria
Reactome R-SSC-111457

Part of: Apoptotic factor-mediated response

References, PMID: 15077149, 12941691, 12660240, 10913597